XMP biosynthesis via de novo pathway in Methylobacter tundripaludum SV96

Class: Purine metabolism. Proteins placed by automatic annotation (unreviewed entries).

Sub-pathway: XMP from IMP
Step 1 of 1: IMP dehydrogenase (EC 1.1.1.205). Genes: guaB (Mettu_1869, G3IW96)
  IMP + NAD(+) + H2O = XMP + NADH + H(+) [RHEA:11708]
